Organism: Nocardia ignorata. Proteins placed by automatic annotation (unreviewed entries).

Sub-pathway: dimethylallyl diphosphate from (2E)-4-hydroxy-3-methylbutenyl diphosphate
Step 1 of 1: 4-hydroxy-3-methylbut-2-enyl diphosphate reductase (EC 1.17.7.4). Genes: ispH (DFR75_1011503, A0A4R6PVM1)
  dimethylallyl diphosphate + 2 oxidized [2Fe-2S]-[ferredoxin] + H2O = (2E)-4-hydroxy-3-methylbut-2-enyl diphosphate + 2 reduced [2Fe-2S]-[ferredoxin] + 2 H(+) [RHEA:24825]
  isopentenyl diphosphate + 2 oxidized [2Fe-2S]-[ferredoxin] + H2O = (2E)-4-hydroxy-3-methylbut-2-enyl diphosphate + 2 reduced [2Fe-2S]-[ferredoxin] + 2 H(+) [RHEA:24488]

Pathway: dimethylallyl diphosphate biosynthesis (isoprenoid biosynthesis) in Nocardia ignorata.
